CDP-diacylglycerol biosynthesis in Thermovenabulum gondwanense

Class: Phospholipid metabolism. Proteins placed by automatic annotation (unreviewed entries).

Sub-pathway: CDP-diacylglycerol from sn-glycerol 3-phosphate
Step 3 of 3: phosphatidate cytidylyltransferase (EC 2.7.7.41). Genes: cdsA (ATZ99_14170, A0A162MGD5)
  a 1,2-diacyl-sn-glycero-3-phosphate + CTP + H(+) = a CDP-1,2-diacyl-sn-glycerol + diphosphate [RHEA:16229]
